Acetyl-CoA biosynthesis in Enterobacter cloacae subsp. cloacae ATCC 13047

Class: Metabolic intermediate biosynthesis. Proteins placed by automatic annotation (unreviewed entries).

Sub-pathway: acetyl-CoA from acetate
Step 1 of 2: acetate kinase (EC 2.7.2.1). Genes: ackA (ECL_03640, A0A0H3CNM6)
  acetate + ATP = acetyl phosphate + ADP [RHEA:11352]
Step 2 of 2: phosphate acetyltransferase (EC 2.3.1.8). Genes: ECL_03641 (A0A0H3CPD2)
  acetyl-CoA + phosphate = acetyl phosphate + CoA [RHEA:19521]
